Carbohydrate-active enzymes of one genome, by CAZy family (locus or protein name [GenBank protein]).
Glycoside Hydrolases (GH) in 63 proteins; GlycosylTransferases (GT) in 50 proteins; Polysaccharide Lyases (PL) in 1 proteins; Carbohydrate Esterases (CE) in 5 proteins; Carbohydrate-Binding Modules (CBM) in 9 proteins

GH1 (8): KP1_3803 [BAH64370.1]; KP1_4619 (BglA) [BAH65113.1]; KP1_4074 [BAH64618.1]; KP1_4337 [BAH64858.1]; KP1_4318 (AscB) [BAH64841.1]; KP1_1806 [BAH62540.1]; KP1_3030 [BAH63670.1]; KP1_4523 [BAH65027.1]
GH2 (2): KP1_2639 (LacZ) [BAH63304.1]; KP1_2375 [BAH63059.1]
GH3 (3): KP1_2096 (NagZ) [BAH62807.1]; KP1_3795 (BglX) [BAH64362.1]; KP1_4218 [BAH64751.1]
GH4 (7): KP1_0528 (CelF) [BAH61400.1]; KP1_5462 [BAH65873.1]; KP1_2734 [BAH63394.1]; KP1_5376 [BAH65797.1]; KP1_2267 (CelF) [BAH62956.1]; KP1_0371 (MelA) [BAH61260.1]; KP1_2349 [BAH63034.1]
GH5+CBM35 (1): KP1_4338 [BAH64859.1]
GH8 (2): KP1_5222 (BcsC) [BAH65657.1]; KP1_5232 [BAH65665.1]
GH13 (4): trehalose-6-phosphate hydrolase (TreC;KP1_0530) [BAG86620.1]; KP1_5283 (MalS) [BAH65715.1]; KP1_2898 [BAH63547.1]; KP1_3550 (AmyA) [BAH64147.1]
GH18 (1): KP1_2226 [BAH62922.1]
GH19 (1): KP1_2177 [BAH62878.1]
GH23 (5): KP1_3428 (MltE) [BAH64031.1]; KP1_0809 (SlT) [BAH61645.1]; KP1_4675 (MltC) [BAH65166.1]; KP1_0303 [BAH61200.1]; KP1_4137 (YfhD) [BAH64678.1]
GH23+CBM50+CBM50 (1): KP1_1070 (MltD) [BAH61871.1]
GH31 (2): KP1_5378 (YicI) [BAH65799.1]; KP1_1811 [BAH62545.1]
GH32 (2): KP1_1429 [BAH62194.1]; KP1_4536 [BAH65040.1]
GH36 (1): KP1_0062 [BAH60978.1]
GH37 (2): KP1_5209 (TreF) [BAH65645.1]; KP1_3426 (TreA) [BAH64029.1]
GH42 (1): KP1_1306 [BAH62086.1]
GH43 (1): KP1_0935 [BAH61758.1]
GH43+CBM91 (2): KP1_0667 (XynB) [BAH61517.1]; KP1_4700 [BAH65189.1]
GH53 (1): KP1_1305 [BAH62085.1]
GH77 (1): KP1_5120 (MalQ) [BAH65561.1]
GH78 (1): KP1_2883 [BAH63533.1]
GH102 (1): KP1_4445 (MltA) [BAH64954.1]
GH103 (1): KP1_4299 (MltB) [BAH64824.1]
GH105 (1): KP1_3520 [BAH64119.1]
GH186 (2): KP1_2050 (MdoG) [BAH62766.1]; KP1_3011 (YdcG) [BAH63652.1]
GHnc (4): KP1_3626 (Virb1) [BAF49488.1]; KP1_5282 [BAH65714.1]; KP1_0627 [BAH61483.1]; KP1_2086 (YceG) [BAH62798.1]
GT1 (2): KP1_3611 (IroB) [BAF49478.1]; KP1_p028 (IroB) [BAH65952.1]
GT2 (12): KP1_3691 [BAD03954.1]; ORF [BAD03952.1]; KP1_5323 [BAH65751.1]; KP1_2051 (MdoH) [BAH62767.1]; KP1_5325 (WaaE) [BAH65753.1]; KP1_5184 (YfbF) [BAH65621.1]; KP1_5237 [BAH65670.1]; KP1_0381 [BAH61269.1]; KP1_5225 (YhjO) [BAH65659.1]; KP1_2381 [BAH63065.1]; KP1_3689 [BAH64273.1]; KP1_5310 [BAH65738.1]
GT4 (5): KP1_3706 (WcaI) [BAD03941.1]; KP1_3693 [BAD03953.1]; KP1_3713 [BAD86774.1]; KP1_5321 (WabG) [BAH65749.1]; KP1_5322 (WabH) [BAH65750.1]
GT4+GT2 (1): KP1_0662 [BAH61513.1]
GT5 (1): KP1_5128 (GlgA) [BAH65569.1]
GT9 (5): KP1_5315 (WaaC) [BAH65743.1]; KP1_5320 (WaaQ) [BAH65748.1]; KP1_5314 (WaaF) [BAH65742.1]; KP1_2202 [BAH62901.1]; KP1_5318 [BAH65746.1]
GT19 (1): KP1_1039 (LpxB) [BAH61845.1]
GT20 (1): KP1_3523 (OtsA) [BAH64122.1]
GT26 (1): KP1_0157 (WecG) [BAH61066.1]
GT28 (1): KP1_0912 (MurG) [BAH61737.1]
GT30 (1): KP1_5324 (WaaA) [BAH65752.1]
GT35 (3): KP1_5127 (GlgP) [BAH65568.1]; KP1_5121 (MalP) [BAH65562.1]; KP1_1976 [BAH62697.1]
GT51 (4): KP1_4101 (PbpC) [BAH64644.1]; KP1_1001 (MrcB) [BAH61814.1]; KP1_4929 (MtgA) [BAH65392.1]; KP1_5097 (MrcA) [BAH65542.1]
GT56 (1): KP1_0155 (WecF) [BAH61064.1]
GT73 (1): KP1_5316 [BAH65744.1]
GT83 (1): KP1_5180 (ArnT) [BAH65618.1]
GT111+GT8 (1): KP1_3696 (WbbM) [BAD03950.1]
GT119 (2): KP1_0911 (FtsW) [BAH61736.1]; KP1_1621 (MrdB) [BAH62368.1]
GT120 (1): KP1_0156 (WzY) [BAH61065.1]
GT121 (3): undecaprenyl-diphospho-oligosaccharyl transferase (O-antigen ligase; WaaL) KP1_5317 [BAH65745.1]; KP1_3714 (MagA) [BAH64294.1]; O-antigen and lipid-linked capsular repeat unit polymerase (WzY) [BAT23159.1]
PL22 (1): KP1_4543 [BAH65047.1]
CE4 (1): KP1_2836 [BAH63489.1]
CE4+GH153 (1): KP1_0382 [BAH61270.1]
CE8 (1): KP1_1741 (YbhC) [BAH62478.1]
CE9 (1): KP1_1648 (NagA) [BAH62393.1]
CE11 (1): KP1_0918 (LpxC) [BAH61743.1]
CBM34+GH13 (1): KP1_1205 (MalZ) [BAH61994.1]
CBM41+CBM48+GH13 (1): KP1_0994 (PulA) [BAH61808.1]
CBM48+GH13 (2): KP1_5130 (GlgX) [BAH65571.1]; KP1_5131 (GlgB) [BAH65572.1]

The entry described above is Klebsiella pneumoniae subsp. pneumoniae NTUH-K2044.